Threonine and Lysine Metabolism in Nocardiopsis halotolerans DSM 44410
Subsystem of EMBL GEMs Nocardiopsis halotolerans DSM 44410, a genome-scale metabolic model of Nocardiopsis halotolerans DSM 44410. It holds 13 reactions and 16 genes.
The model file names no subsystems; reactions are grouped by the subsystem or pathway that their identifiers have in BiGG, VMH, KEGG or MetaCyc, so a group may be only a fragment of its pathway.

1. Aspartate kinase, EC 2.7.2.4
   L-Aspartate + ATP <=> 4-Phospho-L-aspartate + ADP  (cytosol)
   Genes: WP_083922180.1

2. Aspartate-semialdehyde dehydrogenase, EC 1.2.1.11
   L-Aspartate 4-semialdehyde + NADP+ + Phosphate <=> 4-Phospho-L-aspartate + H+ + NADPH  (cytosol)
   Genes: WP_017570310.1

3. L-allo-threonine dehydrogenase, EC 1.1.1.381
   L-Allo-threonine + NADP+ <=> L-2-Amino-3-oxobutanoate + H+ + NADPH  (cytosol)
   Genes: WP_017572424.1

4. Homoserine dehydrogenase (NADPH), EC 1.1.1.3
   L-Homoserine + NADP+ <=> L-Aspartate 4-semialdehyde + H+ + NADPH  (cytosol)
   Genes: WP_017570743.1

5. Dihydrodipicolinate synthase
   L-Aspartate 4-semialdehyde + Pyruvate => 2,3-Dihydrodipicolinate + H+ + 2 H2O  (cytosol)
   Genes: WP_017568929.1 or WP_017571749.1

6. Dihydrodipicolinate reductase (NADPH), EC 1.3.1.26
   2,3-Dihydrodipicolinate + H+ + NADPH => NADP+ + 2,3,4,5-Tetrahydrodipicolinate  (cytosol)
   Genes: WP_083922266.1

7. Tetrahydrodipicolinate succinylase, EC 2.3.1.117
   H2O + Succinyl-CoA + 2,3,4,5-Tetrahydrodipicolinate => CoA + N-Succinyl-2-L-amino-6-oxoheptanedioate  (cytosol)
   Genes: WP_017570811.1

8. Succinyldiaminopimelate transaminase, EC 2.6.1.17
   2-Oxoglutarate + N-Succinyl-LL-2,6-diaminoheptanedioate <=> L-Glutamate + N-Succinyl-2-L-amino-6-oxoheptanedioate  (cytosol)
   Genes: WP_017570809.1 or WP_083922165.1

9. Homoserine kinase, EC 2.7.1.39
   ATP + L-Homoserine => ADP + H+ + O-Phospho-L-homoserine  (cytosol)
   Genes: WP_017570745.1

10. Threonine synthase, EC 4.2.3.1
   H2O + O-Phospho-L-homoserine => Phosphate + L-Threonine  (cytosol)
   Genes: WP_017570744.1 or WP_017572434.1

11. Succinyl-diaminopimelate desuccinylase, EC 3.5.1.18
   H2O + N-Succinyl-LL-2,6-diaminoheptanedioate => LL-2,6-Diaminoheptanedioate + Succinate  (cytosol)
   Genes: WP_017570812.1

12. Diaminopimelate epimerase, EC 5.1.1.7
   LL-2,6-Diaminoheptanedioate <=> Meso-2,6-Diaminoheptanedioate  (cytosol)
   Genes: WP_017571721.1

13. Diaminopimelate decarboxylase, EC 4.1.1.20
   Meso-2,6-Diaminoheptanedioate + H+ => CO2 + L-Lysine  (cytosol)
   Genes: WP_017570742.1